Phosphatidylethanolamine biosynthesis in Pasteurella bettyae CCUG 2042

Class: Phospholipid metabolism. Proteins placed by automatic annotation (unreviewed entries).

Sub-pathway: phosphatidylethanolamine from CDP-diacylglycerol
Step 2 of 2: phosphatidylserine decarboxylase (EC 4.1.1.65). Genes: psd (HMPREF1052_1456, I3DFJ9)
  a 1,2-diacyl-sn-glycero-3-phospho-L-serine + H(+) = a 1,2-diacyl-sn-glycero-3-phosphoethanolamine + CO2 [RHEA:20828]
